Organism: Mycobacterium stomatepiae. Proteins placed by automatic annotation (unreviewed entries).

Sub-pathway: AMP from ADP
Step 1 of 1: adenylate kinase (EC 2.7.4.3). Genes: adk (MSTO_28430, A0A7I7Q8J5)
  AMP + ATP = 2 ADP [RHEA:12973]

Sub-pathway: AMP from adenine
Step 1 of 1: adenine phosphoribosyltransferase (EC 2.4.2.7). Genes: apt (MSTO_14200, A0A7I7Q4D9)
  AMP + diphosphate = 5-phospho-alpha-D-ribose 1-diphosphate + adenine [RHEA:16609]

Pathway: AMP biosynthesis via salvage pathway (purine metabolism) in Mycobacterium stomatepiae.
